Organism: Carica papaya
Source: MapMan bin assignment (PLAZA 5.0)

Genes assigned to this bin (1):
- Cpa.g.sc97.69

MapMan bin: Photosynthesis > photophosphorylation > chlororespiration > NADH dehydrogenase-like (NDH) complex > assembly and maintenance > assembly factor (CRR41)
Identifier: 1.1.8.1.6.8
Parent bin: Photosynthesis > photophosphorylation > chlororespiration > NADH dehydrogenase-like (NDH) complex > assembly and maintenance
